S-adenosyl-L-methionine biosynthesis in Heliophilum fasciatum

Class: Amino-acid biosynthesis. Proteins placed by automatic annotation (unreviewed entries).

Sub-pathway: S-adenosyl-L-methionine from L-methionine
Step 1 of 1: methionine adenosyltransferase (EC 2.5.1.6). Genes: metK (EDD73_10456, A0A4R2RXC9)
  L-methionine + ATP + H2O = S-adenosyl-L-methionine + phosphate + diphosphate [RHEA:21080]
